One subsystem of EMBL GEMs Desulfovibrio vulgaris str Miyazaki F, a genome-scale metabolic model of Desulfovibrio vulgaris str Miyazaki F: 6 reactions and 6 genes.
The model file names no subsystems; reactions are grouped by the subsystem or pathway that their identifiers have in BiGG, VMH, KEGG or MetaCyc, so a group may be only a fragment of its pathway.

- CO2 + H2O <=> Carbonic acid in the cytosol. Carboxylic acid dissociation, encoded by WP_012611542.1.
- 2 H+ + 2 Nitric oxide + 2 Rubredoxin reduced => H2O + Nitrous oxide + 2 Rubredoxin oxidized in the cytosol. Nitric oxide reductase (rubredoxin), encoded by WP_007526280.1 and WP_015946110.1.
- H+ + Nitrous oxide + NADH => H2O + NAD+ + Nitrogen in the cytosol. Nitrous oxide reductase (nadh) (EC 1.7.99.6), encoded by WP_041727477.1.
- 3 Ubiquinol-8 [cytosol] + 2 H+ [periplasm] + Nitrite [periplasm] => 3 Ubiquinone-8 [cytosol] + 2 H2O [periplasm] + Ammonium [periplasm]. Nitrite Reductase (Ubiquinole-8, periplasm), no gene assigned.
- 3 Menaquinol 8 [cytosol] + 2 H+ [periplasm] + Nitrite [periplasm] => 3 Menaquinone 8 [cytosol] + 2 H2O [periplasm] + Ammonium [periplasm]. Nitrite Reductase (Menaquinole-8, periplasm), encoded by WP_012612619.1 and WP_015946019.1.
- 8 H+ + Nitrite + 6 Periplasmic cytochromes c type - reduced => 2 H2O + Ammonium + 6 Periplasmic cytochromes c type oxidized in the periplasm. Nitrite reductase (cytochrome) periplasmic, encoded by WP_012612619.1.

Genes: WP_012611542.1, WP_041727477.1, WP_007526280.1, WP_015946110.1, WP_012612619.1, WP_015946019.1

Subsystem: Nitrogen metabolism